L-tryptophan biosynthesis in Marinicauda pacifica

Class: Amino-acid biosynthesis. Proteins placed by automatic annotation (unreviewed entries).

Sub-pathway: L-tryptophan from chorismate
Step 1 of 5: anthranilate synthase (EC 4.1.3.27). Genes: trpE (E5162_04100, A0A4S2HEH2)
  chorismate + L-glutamine = anthranilate + pyruvate + L-glutamate + H(+) [RHEA:21732]
Step 2 of 5: anthranilate phosphoribosyltransferase (EC 2.4.2.18). Genes: trpD (E5162_04085, A0A4S2HFM0)
  N-(5-phospho-beta-D-ribosyl)anthranilate + diphosphate = 5-phospho-alpha-D-ribose 1-diphosphate + anthranilate [RHEA:11768]
Step 3 of 5: phosphoribosylanthranilate isomerase (EC 5.3.1.24). Genes: trpF (E5162_11745, A0A4S2H8Z2)
  N-(5-phospho-beta-D-ribosyl)anthranilate = 1-(2-carboxyphenylamino)-1-deoxy-D-ribulose 5-phosphate [RHEA:21540]
Step 4 of 5: indole-3-glycerol-phosphate synthase (EC 4.1.1.48). Genes: trpC (E5162_04080, A0A4S2HF67)
  1-(2-carboxyphenylamino)-1-deoxy-D-ribulose 5-phosphate + H(+) = (1S,2R)-1-C-(indol-3-yl)glycerol 3-phosphate + CO2 + H2O [RHEA:23476]
Step 5 of 5: tryptophan synthase (EC 4.2.1.20). Genes: trpB (E5162_11740, A0A4S2H9E1), trpA (E5162_11735, A0A4S2HA48)
  (1S,2R)-1-C-(indol-3-yl)glycerol 3-phosphate + L-serine = D-glyceraldehyde 3-phosphate + L-tryptophan + H2O [RHEA:10532]
